Regulon: Eucgr.C02802 targets
Species: Eucalyptus grandis
Database: PlantRegMap
Method: promoter scan with the factor's binding motif, no further support

Genes with the motif in their promoter (1051):
Eucgr.A00030 Eucgr.A00078 Eucgr.A00133 Eucgr.A00246 Eucgr.A00249 Eucgr.A00308 Eucgr.A00346 Eucgr.A00353 Eucgr.A00542 Eucgr.A00544 Eucgr.A00545 Eucgr.A00546 Eucgr.A00580 Eucgr.A00638 Eucgr.A00639 Eucgr.A00640 Eucgr.A00677 Eucgr.A00696 Eucgr.A00723 Eucgr.A00778 Eucgr.A00850 Eucgr.A00867 Eucgr.A00870 Eucgr.A00888 Eucgr.A00893
Eucgr.A00894 Eucgr.A00895 Eucgr.A00932 Eucgr.A00942 Eucgr.A00947 Eucgr.A00957 Eucgr.A00969 Eucgr.A01047 Eucgr.A01057 Eucgr.A01099 Eucgr.A01132 Eucgr.A01143 Eucgr.A01161 Eucgr.A01163 Eucgr.A01180 Eucgr.A01185 Eucgr.A01200 Eucgr.A01244 Eucgr.A01262 Eucgr.A01291 Eucgr.A01405 Eucgr.A01472 Eucgr.A01489 Eucgr.A01567 Eucgr.A01570
Eucgr.A01632 Eucgr.A01640 Eucgr.A01666 Eucgr.A01769 Eucgr.A01813 Eucgr.A01831 Eucgr.A01868 Eucgr.A01934 Eucgr.A01987 Eucgr.A02028 Eucgr.A02039 Eucgr.A02055 Eucgr.A02140 Eucgr.A02154 Eucgr.A02168 Eucgr.A02188 Eucgr.A02227 Eucgr.A02376 Eucgr.A02386 Eucgr.A02428 Eucgr.A02430 Eucgr.A02453 Eucgr.A02543 Eucgr.A02585 Eucgr.A02587
Eucgr.A02590 Eucgr.A02594 Eucgr.A02598 Eucgr.A02602 Eucgr.A02609 Eucgr.A02629 Eucgr.A02675 Eucgr.A02687 Eucgr.A02694 Eucgr.A02721 Eucgr.A02722 Eucgr.A02730 Eucgr.A02792 Eucgr.A02806 Eucgr.A02818 Eucgr.A02821 Eucgr.A02825 Eucgr.A02830 Eucgr.A02835 Eucgr.A02875 Eucgr.A02915 Eucgr.A02919 Eucgr.B00114 Eucgr.B00141 Eucgr.B00176
Eucgr.B00224 Eucgr.B00227 Eucgr.B00287 Eucgr.B00313 Eucgr.B00360 Eucgr.B00382 Eucgr.B00432 Eucgr.B00488 Eucgr.B00515 Eucgr.B00520 Eucgr.B00528 Eucgr.B00559 Eucgr.B00575 Eucgr.B00608 Eucgr.B00656 Eucgr.B00741 Eucgr.B00742 Eucgr.B00783 Eucgr.B00877 Eucgr.B00906 Eucgr.B00978 Eucgr.B00995 Eucgr.B01007 Eucgr.B01083 Eucgr.B01096
Eucgr.B01150 Eucgr.B01165 Eucgr.B01204 Eucgr.B01217 Eucgr.B01318 Eucgr.B01359 Eucgr.B01417 Eucgr.B01431 Eucgr.B01439 Eucgr.B01475 Eucgr.B01482 Eucgr.B01520 Eucgr.B01537 Eucgr.B01580 Eucgr.B01688 Eucgr.B01758 Eucgr.B01895 Eucgr.B01992 Eucgr.B02100 Eucgr.B02123 Eucgr.B02135 Eucgr.B02139 Eucgr.B02162 Eucgr.B02258 Eucgr.B02259
Eucgr.B02313 Eucgr.B02314 Eucgr.B02324 Eucgr.B02398 Eucgr.B02411 Eucgr.B02442 Eucgr.B02456 Eucgr.B02470 Eucgr.B02476 Eucgr.B02478 Eucgr.B02507 Eucgr.B02537 Eucgr.B02542 Eucgr.B02569 Eucgr.B02686 Eucgr.B02764 Eucgr.B02823 Eucgr.B02868 Eucgr.B02941 Eucgr.B03029 Eucgr.B03044 Eucgr.B03104 Eucgr.B03124 Eucgr.B03199 Eucgr.B03210
Eucgr.B03225 Eucgr.B03288 Eucgr.B03301 Eucgr.B03333 Eucgr.B03415 Eucgr.B03426 Eucgr.B03445 Eucgr.B03481 Eucgr.B03506 Eucgr.B03540 Eucgr.B03542 Eucgr.B03552 Eucgr.B03567 Eucgr.B03569 Eucgr.B03585 Eucgr.B03635 Eucgr.B03636 Eucgr.B03688 Eucgr.B03764 Eucgr.B03774 Eucgr.B03798 Eucgr.B03840 Eucgr.B03845 Eucgr.B03873 Eucgr.B03891
Eucgr.B03902 Eucgr.B03925 Eucgr.B03958 Eucgr.B03971 Eucgr.B04021 Eucgr.B04027 Eucgr.C00017 Eucgr.C00060 Eucgr.C00065 Eucgr.C00108 Eucgr.C00248 Eucgr.C00336 Eucgr.C00360 Eucgr.C00374 Eucgr.C00441 Eucgr.C00583 Eucgr.C00592 Eucgr.C00648 Eucgr.C00670 Eucgr.C00671 Eucgr.C00683 Eucgr.C00707 Eucgr.C00742 Eucgr.C00803 Eucgr.C01003
Eucgr.C01025 Eucgr.C01057 Eucgr.C01071 Eucgr.C01079 Eucgr.C01090 Eucgr.C01091 Eucgr.C01181 Eucgr.C01371 Eucgr.C01394 Eucgr.C01402 Eucgr.C01473 Eucgr.C01487 Eucgr.C01488 Eucgr.C01506 Eucgr.C01569 Eucgr.C01607 Eucgr.C01653 Eucgr.C01711 Eucgr.C01775 Eucgr.C01792 Eucgr.C01928 Eucgr.C02064 Eucgr.C02098 Eucgr.C02103 Eucgr.C02141
Eucgr.C02142 Eucgr.C02143 Eucgr.C02201 Eucgr.C02253 Eucgr.C02259 Eucgr.C02349 Eucgr.C02445 Eucgr.C02449 Eucgr.C02513 Eucgr.C02663 Eucgr.C02728 Eucgr.C02880 Eucgr.C02899 Eucgr.C02900 Eucgr.C02997 Eucgr.C03027 Eucgr.C03055 Eucgr.C03069 Eucgr.C03095 Eucgr.C03169 Eucgr.C03221 Eucgr.C03241 Eucgr.C03307 Eucgr.C03388 Eucgr.C03460
Eucgr.C03477 Eucgr.C03569 Eucgr.C03612 Eucgr.C03716 Eucgr.C03729 Eucgr.C03732 Eucgr.C03761 Eucgr.C03818 Eucgr.C03825 Eucgr.C03833 Eucgr.C03989 Eucgr.C04011 Eucgr.C04062 Eucgr.C04070 Eucgr.C04097 Eucgr.C04182 Eucgr.C04226 Eucgr.C04277 Eucgr.D00017 Eucgr.D00037 Eucgr.D00186 Eucgr.D00234 Eucgr.D00266 Eucgr.D00302 Eucgr.D00304
Eucgr.D00352 Eucgr.D00412 Eucgr.D00426 Eucgr.D00490 Eucgr.D00512 Eucgr.D00589 Eucgr.D00591 Eucgr.D00592 Eucgr.D00593 Eucgr.D00603 Eucgr.D00607 Eucgr.D00609 Eucgr.D00617 Eucgr.D00655 Eucgr.D00664 Eucgr.D00712 Eucgr.D00716 Eucgr.D00738 Eucgr.D01027 Eucgr.D01034 Eucgr.D01084 Eucgr.D01139 Eucgr.D01245 Eucgr.D01301 Eucgr.D01316
Eucgr.D01338 Eucgr.D01358 Eucgr.D01392 Eucgr.D01641 Eucgr.D01643 Eucgr.D01646 Eucgr.D01652 Eucgr.D01685 Eucgr.D01749 Eucgr.D01803 Eucgr.D01839 Eucgr.D01848 Eucgr.D01910 Eucgr.D01922 Eucgr.D01923 Eucgr.D01925 Eucgr.D01946 Eucgr.D02015 Eucgr.D02033 Eucgr.D02097 Eucgr.D02117 Eucgr.D02119 Eucgr.D02136 Eucgr.D02148 Eucgr.D02201
Eucgr.D02249 Eucgr.D02269 Eucgr.D02337 Eucgr.D02357 Eucgr.D02359 Eucgr.D02372 Eucgr.D02414 Eucgr.D02452 Eucgr.D02481 Eucgr.D02503 Eucgr.D02573 Eucgr.D02645 Eucgr.D02653 Eucgr.D02658 Eucgr.E00068 Eucgr.E00078 Eucgr.E00152 Eucgr.E00219 Eucgr.E00325 Eucgr.E00353 Eucgr.E00434 Eucgr.E00491 Eucgr.E00557 Eucgr.E00630 Eucgr.E00650
Eucgr.E00702 Eucgr.E00800 Eucgr.E00804 Eucgr.E00832 Eucgr.E01046 Eucgr.E01056 Eucgr.E01083 Eucgr.E01096 Eucgr.E01218 Eucgr.E01311 Eucgr.E01322 Eucgr.E01357 Eucgr.E01420 Eucgr.E01423 Eucgr.E01473 Eucgr.E01595 Eucgr.E01640 Eucgr.E01716 Eucgr.E01901 Eucgr.E01907 Eucgr.E01913 Eucgr.E02029 Eucgr.E02033 Eucgr.E02154 Eucgr.E02320
Eucgr.E02387 Eucgr.E02476 Eucgr.E02507 Eucgr.E02512 Eucgr.E02528 Eucgr.E02548 Eucgr.E02626 Eucgr.E02657 Eucgr.E02787 Eucgr.E03022 Eucgr.E03044 Eucgr.E03076 Eucgr.E03214 Eucgr.E03224 Eucgr.E03248 Eucgr.E03366 Eucgr.E03367 Eucgr.E03382 Eucgr.E03426 Eucgr.E03445 Eucgr.E03535 Eucgr.E03576 Eucgr.E03582 Eucgr.E03685 Eucgr.E03718
Eucgr.E03738 Eucgr.E03859 Eucgr.E03879 Eucgr.E03898 Eucgr.E03930 Eucgr.E03985 Eucgr.E03986 Eucgr.E04006 Eucgr.E04008 Eucgr.E04032 Eucgr.E04033 Eucgr.E04034 Eucgr.E04036 Eucgr.E04038 Eucgr.E04153 Eucgr.E04181 Eucgr.E04365 Eucgr.F00125 Eucgr.F00337 Eucgr.F00339 Eucgr.F00340 Eucgr.F00350 Eucgr.F00378 Eucgr.F00379 Eucgr.F00422
Eucgr.F00436 Eucgr.F00630 Eucgr.F00631 Eucgr.F00715 Eucgr.F00752 Eucgr.F00771 Eucgr.F00999 Eucgr.F01001 Eucgr.F01062 Eucgr.F01073 Eucgr.F01091 Eucgr.F01102 Eucgr.F01126 Eucgr.F01151 Eucgr.F01161 Eucgr.F01189 Eucgr.F01222 Eucgr.F01251 Eucgr.F01316 Eucgr.F01333 Eucgr.F01458 Eucgr.F01547 Eucgr.F01575 Eucgr.F01583 Eucgr.F01632
Eucgr.F01649 Eucgr.F01754 Eucgr.F01814 Eucgr.F01895 Eucgr.F01903 Eucgr.F01991 Eucgr.F02006 Eucgr.F02149 Eucgr.F02197 Eucgr.F02203 Eucgr.F02341 Eucgr.F02357 Eucgr.F02378 Eucgr.F02492 Eucgr.F02498 Eucgr.F02631 Eucgr.F02634 Eucgr.F02646 Eucgr.F02686 Eucgr.F02711 Eucgr.F02723 Eucgr.F02776 Eucgr.F02797 Eucgr.F02804 Eucgr.F02847
Eucgr.F03010 Eucgr.F03106 Eucgr.F03108 Eucgr.F03128 Eucgr.F03161 Eucgr.F03170 Eucgr.F03216 Eucgr.F03282 Eucgr.F03293 Eucgr.F03445 Eucgr.F03461 Eucgr.F03462 Eucgr.F03505 Eucgr.F03510 Eucgr.F03543 Eucgr.F03571 Eucgr.F03646 Eucgr.F03659 Eucgr.F03672 Eucgr.F03683 Eucgr.F03748 Eucgr.F03811 Eucgr.F03820 Eucgr.F03823 Eucgr.F03960
Eucgr.F03979 Eucgr.F04024 Eucgr.F04033 Eucgr.F04168 Eucgr.F04299 Eucgr.F04328 Eucgr.F04336 Eucgr.F04337 Eucgr.F04402 Eucgr.F04485 Eucgr.G00086 Eucgr.G00236 Eucgr.G00354 Eucgr.G00373 Eucgr.G00449 Eucgr.G00484 Eucgr.G00486 Eucgr.G00506 Eucgr.G00519 Eucgr.G00557 Eucgr.G00629 Eucgr.G00722 Eucgr.G00990 Eucgr.G01054 Eucgr.G01098
Eucgr.G01100 Eucgr.G01101 Eucgr.G01108 Eucgr.G01120 Eucgr.G01189 Eucgr.G01343 Eucgr.G01384 Eucgr.G01453 Eucgr.G01454 Eucgr.G01558 Eucgr.G01559 Eucgr.G01565 Eucgr.G01725 Eucgr.G01753 Eucgr.G01765 Eucgr.G01775 Eucgr.G01804 Eucgr.G01836 Eucgr.G01895 Eucgr.G01933 Eucgr.G01961 Eucgr.G02043 Eucgr.G02072 Eucgr.G02094 Eucgr.G02118
Eucgr.G02180 Eucgr.G02260 Eucgr.G02291 Eucgr.G02434 Eucgr.G02448 Eucgr.G02453 Eucgr.G02457 Eucgr.G02477 Eucgr.G02491 Eucgr.G02505 Eucgr.G02550 Eucgr.G02570 Eucgr.G02586 Eucgr.G02642 Eucgr.G02659 Eucgr.G02699 Eucgr.G02774 Eucgr.G02781 Eucgr.G02787 Eucgr.G02800 Eucgr.G02805 Eucgr.G02807 Eucgr.G02808 Eucgr.G02820 Eucgr.G02831
Eucgr.G02858 Eucgr.G02864 Eucgr.G02874 Eucgr.G02921 Eucgr.G02959 Eucgr.G02996 Eucgr.G03091 Eucgr.G03094 Eucgr.G03106 Eucgr.G03145 Eucgr.G03173 Eucgr.G03228 Eucgr.G03247 Eucgr.G03349 Eucgr.G03396 Eucgr.G03404 Eucgr.H00034 Eucgr.H00045 Eucgr.H00054 Eucgr.H00123 Eucgr.H00153 Eucgr.H00175 Eucgr.H00257 Eucgr.H00313 Eucgr.H00330
Eucgr.H00442 Eucgr.H00443 Eucgr.H00474 Eucgr.H00479 Eucgr.H00506 Eucgr.H00507 Eucgr.H00510 Eucgr.H00585 Eucgr.H00722 Eucgr.H00728 Eucgr.H00744 Eucgr.H00745 Eucgr.H00789 Eucgr.H00790 Eucgr.H00924 Eucgr.H00939 Eucgr.H00965 Eucgr.H00971 Eucgr.H00989 Eucgr.H01072 Eucgr.H01092 Eucgr.H01133 Eucgr.H01145 Eucgr.H01151 Eucgr.H01207
Eucgr.H01216 Eucgr.H01224 Eucgr.H01227 Eucgr.H01256 Eucgr.H01286 Eucgr.H01294 Eucgr.H01323 Eucgr.H01346 Eucgr.H01384 Eucgr.H01405 Eucgr.H01463 Eucgr.H01469 Eucgr.H01472 Eucgr.H01546 Eucgr.H01597 Eucgr.H01689 Eucgr.H01852 Eucgr.H01863 Eucgr.H01868 Eucgr.H01869 Eucgr.H01974 Eucgr.H02227 Eucgr.H02260 Eucgr.H02271 Eucgr.H02311
Eucgr.H02322 Eucgr.H02438 Eucgr.H02505 Eucgr.H02509 Eucgr.H02512 Eucgr.H02531 Eucgr.H02571 Eucgr.H02589 Eucgr.H02591 Eucgr.H02593 Eucgr.H02597 Eucgr.H02633 Eucgr.H02792 Eucgr.H02801 Eucgr.H02816 Eucgr.H02878 Eucgr.H02880 Eucgr.H02901 Eucgr.H02952 Eucgr.H03080 Eucgr.H03138 Eucgr.H03157 Eucgr.H03284 Eucgr.H03296 Eucgr.H03309
Eucgr.H03321 Eucgr.H03345 Eucgr.H03361 Eucgr.H03395 Eucgr.H03411 Eucgr.H03464 Eucgr.H03480 Eucgr.H03501 Eucgr.H03515 Eucgr.H03542 Eucgr.H03546 Eucgr.H03658 Eucgr.H03661 Eucgr.H03790 Eucgr.H03839 Eucgr.H03854 Eucgr.H03877 Eucgr.H03918 Eucgr.H03950 Eucgr.H03953 Eucgr.H04005 Eucgr.H04070 Eucgr.H04093 Eucgr.H04108 Eucgr.H04122
Eucgr.H04131 Eucgr.H04132 Eucgr.H04159 Eucgr.H04208 Eucgr.H04258 Eucgr.H04304 Eucgr.H04334 Eucgr.H04349 Eucgr.H04372 Eucgr.H04375 Eucgr.H04475 Eucgr.H04487 Eucgr.H04522 Eucgr.H04545 Eucgr.H04620 Eucgr.H04635 Eucgr.H04643 Eucgr.H04644 Eucgr.H04675 Eucgr.H04676 Eucgr.H04681 Eucgr.H04795 Eucgr.H04812 Eucgr.H04950 Eucgr.H04962
Eucgr.H05126 Eucgr.I00146 Eucgr.I00156 Eucgr.I00194 Eucgr.I00199 Eucgr.I00225 Eucgr.I00230 Eucgr.I00251 Eucgr.I00254 Eucgr.I00287 Eucgr.I00416 Eucgr.I00541 Eucgr.I00544 Eucgr.I00588 Eucgr.I00604 Eucgr.I00712 Eucgr.I00716 Eucgr.I00740 Eucgr.I01029 Eucgr.I01031 Eucgr.I01058 Eucgr.I01129 Eucgr.I01167 Eucgr.I01176 Eucgr.I01180
Eucgr.I01284 Eucgr.I01294 Eucgr.I01311 Eucgr.I01335 Eucgr.I01366 Eucgr.I01470 Eucgr.I01479 Eucgr.I01562 Eucgr.I01610 Eucgr.I01656 Eucgr.I01708 Eucgr.I01726 Eucgr.I01732 Eucgr.I01760 Eucgr.I01787 Eucgr.I01793 Eucgr.I01837 Eucgr.I01876 Eucgr.I01877 Eucgr.I01916 Eucgr.I01937 Eucgr.I01947 Eucgr.I01959 Eucgr.I01989 Eucgr.I02058
Eucgr.I02080 Eucgr.I02141 Eucgr.I02177 Eucgr.I02206 Eucgr.I02291 Eucgr.I02295 Eucgr.I02404 Eucgr.I02450 Eucgr.I02452 Eucgr.I02500 Eucgr.I02516 Eucgr.I02544 Eucgr.I02556 Eucgr.I02612 Eucgr.I02713 Eucgr.I02740 Eucgr.J00186 Eucgr.J00195 Eucgr.J00240 Eucgr.J00290 Eucgr.J00294 Eucgr.J00298 Eucgr.J00322 Eucgr.J00336 Eucgr.J00390
Eucgr.J00394 Eucgr.J00462 Eucgr.J00499 Eucgr.J00505 Eucgr.J00508 Eucgr.J00509 Eucgr.J00516 Eucgr.J00523 Eucgr.J00528 Eucgr.J00576 Eucgr.J00601 Eucgr.J00653 Eucgr.J00754 Eucgr.J00780 Eucgr.J00782 Eucgr.J00785 Eucgr.J00814 Eucgr.J00859 Eucgr.J00930 Eucgr.J00935 Eucgr.J01038 Eucgr.J01067 Eucgr.J01080 Eucgr.J01149 Eucgr.J01172
Eucgr.J01179 Eucgr.J01184 Eucgr.J01219 Eucgr.J01238 Eucgr.J01364 Eucgr.J01374 Eucgr.J01412 Eucgr.J01430 Eucgr.J01540 Eucgr.J01599 Eucgr.J01752 Eucgr.J01753 Eucgr.J01852 Eucgr.J01913 Eucgr.J01941 Eucgr.J01948 Eucgr.J02063 Eucgr.J02074 Eucgr.J02104 Eucgr.J02219 Eucgr.J02295 Eucgr.J02302 Eucgr.J02344 Eucgr.J02408 Eucgr.J02413
Eucgr.J02415 Eucgr.J02453 Eucgr.J02515 Eucgr.J02535 Eucgr.J02557 Eucgr.J02610 Eucgr.J02645 Eucgr.J02754 Eucgr.J02756 Eucgr.J02803 Eucgr.J02805 Eucgr.J02820 Eucgr.J03049 Eucgr.J03063 Eucgr.J03076 Eucgr.J03097 Eucgr.J03186 Eucgr.K00047 Eucgr.K00055 Eucgr.K00103 Eucgr.K00106 Eucgr.K00109 Eucgr.K00140 Eucgr.K00203 Eucgr.K00249
Eucgr.K00387 Eucgr.K00454 Eucgr.K00548 Eucgr.K00558 Eucgr.K00564 Eucgr.K00655 Eucgr.K00700 Eucgr.K00730 Eucgr.K00732 Eucgr.K00739 Eucgr.K00746 Eucgr.K00747 Eucgr.K00749 Eucgr.K00750 Eucgr.K00757 Eucgr.K00769 Eucgr.K00771 Eucgr.K00791 Eucgr.K00799 Eucgr.K00871 Eucgr.K01026 Eucgr.K01035 Eucgr.K01042 Eucgr.K01064 Eucgr.K01127
Eucgr.K01336 Eucgr.K01342 Eucgr.K01345 Eucgr.K01359 Eucgr.K01361 Eucgr.K01365 Eucgr.K01370 Eucgr.K01384 Eucgr.K01492 Eucgr.K01496 Eucgr.K01536 Eucgr.K01541 Eucgr.K01610 Eucgr.K01630 Eucgr.K01634 Eucgr.K01635 Eucgr.K01642 Eucgr.K01691 Eucgr.K01749 Eucgr.K01803 Eucgr.K01813 Eucgr.K01903 Eucgr.K01918 Eucgr.K01954 Eucgr.K02045
Eucgr.K02107 Eucgr.K02110 Eucgr.K02210 Eucgr.K02276 Eucgr.K02368 Eucgr.K02438 Eucgr.K02473 Eucgr.K02480 Eucgr.K02546 Eucgr.K02549 Eucgr.K02563 Eucgr.K02567 Eucgr.K02606 Eucgr.K02617 Eucgr.K02644 Eucgr.K02655 Eucgr.K02702 Eucgr.K02704 Eucgr.K02734 Eucgr.K02755 Eucgr.K02788 Eucgr.K02831 Eucgr.K02871 Eucgr.K02876 Eucgr.K02885
Eucgr.K02891 Eucgr.K02894 Eucgr.K02950 Eucgr.K02982 Eucgr.K02990 Eucgr.K03060 Eucgr.K03062 Eucgr.K03114 Eucgr.K03130 Eucgr.K03135 Eucgr.K03164 Eucgr.K03165 Eucgr.K03168 Eucgr.K03186 Eucgr.K03233 Eucgr.K03248 Eucgr.K03269 Eucgr.K03314 Eucgr.K03323 Eucgr.K03492 Eucgr.K03531 Eucgr.K03600 Eucgr.L00009 Eucgr.L00085 Eucgr.L00153
Eucgr.L00156 Eucgr.L00254 Eucgr.L00342 Eucgr.L00354 Eucgr.L00411 Eucgr.L00445 Eucgr.L00558 Eucgr.L00643 Eucgr.L00739 Eucgr.L00781 Eucgr.L00786 Eucgr.L00789 Eucgr.L00816 Eucgr.L00930 Eucgr.L00994 Eucgr.L01017 Eucgr.L01018 Eucgr.L01103 Eucgr.L01166 Eucgr.L01204 Eucgr.L01283 Eucgr.L01306 Eucgr.L01403 Eucgr.L01629 Eucgr.L01634
Eucgr.L01735 Eucgr.L01745 Eucgr.L01779 Eucgr.L01811 Eucgr.L01813 Eucgr.L01909 Eucgr.L01970 Eucgr.L02004 Eucgr.L02366 Eucgr.L02392 Eucgr.L02495 Eucgr.L02518 Eucgr.L02563 Eucgr.L02655 Eucgr.L02792 Eucgr.L02857 Eucgr.L02858 Eucgr.L02973 Eucgr.L02991 Eucgr.L02995 Eucgr.L03125 Eucgr.L03330 Eucgr.L03379 Eucgr.L03420 Eucgr.L03721
Eucgr.L03769
